Organism: Micromonas commoda
Source: MapMan bin assignment (PLAZA 5.0)

Genes assigned to this bin (1):
- MCO10G215

MapMan bin: Photosynthesis > photophosphorylation > photosystem II > assembly > membrane fusion protein (VIPP)
Identifier: 1.1.1.3.24
Parent bin: Photosynthesis > photophosphorylation > photosystem II > assembly
